# Cyanoamino acid metabolism - Klebsiella michiganensis E718
KEGG pathway koe00460
Organism: Klebsiella michiganensis E718 (Prokaryotes > Bacteria > Enterobacteria > Klebsiella)
Projected from a reference pathway through KEGG orthologs, so not all of it need apply to this organism.
Class: Metabolism > Metabolism of other amino acids

## Reactions
  L-Aspartate => L-Asparagine. ATP + L-Aspartate + Ammonia <=> AMP + Diphosphate + L-Asparagine (R00483, EC 6.3.1.1). Catalysed by aspartate--ammonia ligase: A225_5827.
  L-Asparagine => L-Aspartate. L-Asparagine + H2O <=> L-Aspartate + Ammonia (R00485, EC 3.5.1.1). Catalysed by L-asparaginase: A225_2423, A225_2466; L-asparaginase / beta-aspartyl-peptidase: A225_1880.
  3-Cyano-L-alanine => gamma-Glutamyl-beta-cyanoalanine. 3-Cyano-L-alanine + L-Glutamate <=> gamma-Glutamyl-beta-cyanoalanine + H2O (R03970, EC 2.3.2.2). Catalysed by gamma-glutamyltranspeptidase / glutathione hydrolase: A225_5420.
  3-Aminopropiononitrile => gamma-Glutamyl-beta-aminopropiononitrile. 3-Aminopropiononitrile + L-Glutamate <=> gamma-Glutamyl-beta-aminopropiononitrile + H2O (R03971, EC 2.3.2.2). Catalysed by gamma-glutamyltranspeptidase / glutathione hydrolase: A225_5420.
  Dhurrin => (S)-4-Hydroxymandelonitrile. Dhurrin + H2O <=> (S)-4-Hydroxymandelonitrile + beta-D-Glucose (R10035, EC 3.2.1.21). Catalysed by beta-glucosidase: A225_2530, A225_3580, A225_4021.
  Glycine <=> L-Serine. 5,10-Methylenetetrahydrofolate + Glycine + H2O <=> Tetrahydrofolate + L-Serine (R00945, EC 2.1.2.1). Catalysed by glycine hydroxymethyltransferase: A225_4400.
  Prunasin => Mandelonitrile. Prunasin + H2O <=> Mandelonitrile + D-Glucose (R02558, EC 3.2.1.21). Catalysed by beta-glucosidase: A225_2530, A225_3580, A225_4021.
  Amygdalin => Prunasin. Prunasin + D-Glucose <=> Amygdalin + H2O (R02985, EC 3.2.1.21). Catalysed by beta-glucosidase: A225_2530, A225_3580, A225_4021.
  Lotaustralin => (2R)-2-Hydroxy-2-methylbutanenitrile. Lotaustralin + H2O <=> (2R)-2-Hydroxy-2-methylbutanenitrile + beta-D-Glucose (R10039, EC 3.2.1.21). Catalysed by beta-glucosidase: A225_2530, A225_3580, A225_4021.
  Linamarin => Acetone cyanohydrin. Linamarin + H2O <=> Acetone cyanohydrin + beta-D-Glucose (R10040, EC 3.2.1.21). Catalysed by beta-glucosidase: A225_2530, A225_3580, A225_4021.

## Compounds on the reference map, across all species
Ammonia; Glycine; L-Aspartate; L-Serine; L-Phenylalanine; L-Tyrosine; L-Cysteine; L-Asparagine; L-Valine; Glutamate; L-Isoleucine; Formamide; Mandelonitrile; Prunasin; Hydrogen cyanide; Alanine; Linamarin; 3-Cyano-L-alanine; Acetone cyanohydrin; N-Hydroxy-L-tyrosine; (E)-2-Methylpropanal oxime; (S)-4-Hydroxymandelonitrile; (E)-4-Hydroxyphenylacetaldoxime; Dhurrin; 3-Aminopropiononitrile; gamma-Glutamyl-beta-cyanoalanine; alpha-Aminopropiononitrile; gamma-Amino-gamma-cyanobutanoate; gamma-Glutamyl-beta-aminopropiononitrile; Amygdalin; Lotaustralin; N,N-Dihydroxy-L-tyrosine; Phenylacetonitrile; (Z)-Phenylacetaldehyde oxime; (2R)-2-Hydroxy-2-methylbutanenitrile; (E)-2-Methylbutanal oxime; N-Hydroxy-L-phenylalanine; (E)-Phenylacetaldoxime; N,N-Dihydroxy-L-phenylalanine; N-Hydroxy-L-isoleucine; N,N-Dihydroxy-L-isoleucine; (Z)-2-Methylbutanal oxime; N-Hydroxy-L-valine; N,N-Dihydroxy-L-valine; (Z)-2-Methylpropanal oxime

## Related pathways
  Alanine, aspartate and glutamate metabolism; Glycine, serine and threonine metabolism; Cysteine and methionine metabolism; Valine, leucine and isoleucine biosynthesis; Tyrosine metabolism; Phenylalanine metabolism; beta-Alanine metabolism; Selenocompound metabolism; D-Amino acid metabolism; Glutathione metabolism; Nitrogen metabolism
